MapMan bin: Redox homeostasis > tocopherol biosynthesis > homogentisate phytyltransferase (VTE2/HPT)
Species: Triticum dicoccoides
Database: MapMan bin assignment (PLAZA 5.0)
Identifier: 10.6.3
Parent bin: Redox homeostasis > tocopherol biosynthesis

Genes assigned to this bin (5):
LOC119333974 LOC119340497 LOC119365656 TRIDC7AG069220 TRIDC7BG063630
